Organism: Pontivivens ytuae MT2928, genome GCF_015679265.1 (Alphaproteobacteria); 8 of 10 orthologous groups of one pathway present.

- ThrA, Homoserine dehydrogenase (COG0460; EC 1.1.1.3): I0K15_RS13935 (WP_196102112.1, 428 aa)
- MetA, Homoserine O-succinyltransferase (COG1897; EC 2.3.1.46): I0K15_RS19010 (WP_196103049.1, 302 aa)
- MetC, Cystathionine gamma-synthase (COG0626; EC 2.5.1.48): I0K15_RS14410 (WP_196102202.1, 394 aa), I0K15_RS17245 (WP_196102718.1, 384 aa)
- MET17, O-acetylhomoserine sulfhydrylase (COG2873; EC 2.5.1.49): I0K15_RS06635 (WP_196104605.1, 435 aa)
- MetE, Methionine synthase II (cobalamin-independent) (COG0620; EC 2.1.1.14): I0K15_RS20690 (WP_196103364.1, 374 aa)
- MetH1, Methionine synthase I (cobalamin-dependent), methyltransferase domain (COG0646; EC 2.1.1.13): I0K15_RS17700 (WP_196102801.1, 337 aa)
- MetH2, Methionine synthase I, cobalamin-binding domain (COG1410; EC 2.1.1.13): I0K15_RS17180 (WP_196102707.1, 308 aa)
- MetK, S-adenosylmethionine synthetase (COG0192; EC 2.5.1.6): I0K15_RS05745 (WP_196104443.1, 383 aa)
Not found in this genome: MET2 (COG2021), MetK2 (COG1812)

Pathway or system: Methionine biosynthesis.
